Organism: Methylocella silvestris BL2, genome GCF_000021745.1 (Alphaproteobacteria); 2 of 9 orthologous groups of one pathway present.

- LpxD, UDP-3-O-[3-hydroxymyristoyl] glucosamine N-acyltransferase (COG1044; EC 2.3.1.191): MSIL_RS05175 (WP_012590041.1, 1358 aa), MSIL_RS19490 (WP_012592788.1, 349 aa)
  a UDP-3-O-[(3R)-3-hydroxyacyl]-alpha-D-glucosamine + a (3R)-hydroxyacyl-[ACP] = a UDP-2-N,3-O-bis[(3R)-3-hydroxyacyl]-alpha-D-glucosamine + holo-[ACP] + H(+)
- KdtA, 3-deoxy-D-manno-octulosonic-acid transferase (COG1519; EC 2.4.99.12;EC 2.4.99.13): MSIL_RS00370 (WP_012589125.1, 443 aa)
  a lipid IVA + CMP-3-deoxy-beta-D-manno-octulosonate = an alpha-Kdo-(2->6)-lipid IVA + CMP + H(+); an alpha-Kdo-(2->6)-lipid IVA + CMP-3-deoxy-beta-D-manno-octulosonate = an alpha-Kdo-(2->4)-alpha-Kdo-(2->6)-lipid IVA + CMP + H(+)
Not found in this genome: LpxA (COG1043), LpxC (COG0774), LpxB (COG0763), LpxK (COG1663), KdsA (COG2877), KdsB (COG1212), LpxP (COG1560)

Pathway or system: Lipid A biosynthesis.
